A KEGG organism pathway
Organism: Commensalibacter melissae ESL0284 (Prokaryotes > Bacteria > Alphaproteobacteria > Commensalibacter)
The steps and any description are KEGG's general ones. This genome's genes are matched to them by orthology.

## Reactions
  Succinate + Quinone => Fumarate + Hydroquinone. Quinone + Succinate <=> Hydroquinone + Fumarate (R02164, EC 1.3.5.1). Catalysed by succinate dehydrogenase flavoprotein subunit: GN303_08125; succinate dehydrogenase cytochrome b subunit: sdhC (GN303_08115); succinate dehydrogenase membrane anchor subunit: sdhD (GN303_08120).
  Ubiquinone + NADH + H+ => Ubiquinol + NAD+. Ubiquinone + NADH + H+ + 4 H+ <=> Ubiquinol + NAD+ + 4 H+ (R11945, EC 7.1.1.2). Catalysed by NADH-quinone oxidoreductase subunit A: GN303_04020; NADH-quinone oxidoreductase subunit B: GN303_04025; NADH-quinone oxidoreductase subunit C: GN303_04030; NADH-quinone oxidoreductase subunit D: GN303_04035; NADH-quinone oxidoreductase subunit E: nuoE (GN303_04040); NADH-quinone oxidoreductase subunit F: nuoF (GN303_04045); NADH-quinone oxidoreductase subunit G: GN303_04050; NADH-quinone oxidoreductase subunit H: nuoH (GN303_04055); NADH-quinone oxidoreductase subunit I: nuoI (GN303_04060); NADH-quinone oxidoreductase subunit J: GN303_04065; NADH-quinone oxidoreductase subunit K: nuoK (GN303_04070); NADH-quinone oxidoreductase subunit L: nuoL (GN303_04075); NADH-quinone oxidoreductase subunit M: GN303_06050; NADH-quinone oxidoreductase subunit N: nuoN (GN303_04080).

## Other genes on the map
  GN303_02640: hypothetical protein [K03885; EC 1.6.5.9]
  petA (GN303_07105): ubiquinol-cytochrome c reductase iron-sulfur subunit [K00411; EC 7.1.1.8]
  GN303_05630: cytochrome b [K00412]
  GN303_05625: cytochrome c1 [K00413]
  GN303_05740: protoheme IX farnesyltransferase [K02257; EC 2.5.1.141]
  cyoD (GN303_05545): cytochrome o ubiquinol oxidase subunit IV [K02300]
  GN303_05745: hypothetical protein [K02274; EC 7.1.1.9]
  GN303_00375: heme A synthase [K02259; EC 1.17.99.9]
  cyoC (GN303_05550): cytochrome o ubiquinol oxidase subunit III [K02299]
  cyoB (GN303_05555): cytochrome o ubiquinol oxidase subunit I [K02298; EC 7.1.1.3]
  cyoA (GN303_05560): ubiquinol oxidase subunit II [K02297; EC 7.1.1.3]
  GN303_00635: cytochrome bd-I ubiquinol oxidase subunit CydA [K00425; EC 7.1.1.7]
  cydB (GN303_00640): cytochrome d ubiquinol oxidase subunit II [K00426; EC 7.1.1.7]
  GN303_04535: c-type cytochrome [K08738]
  GN303_07725: F0F1 ATP synthase subunit alpha [K02111; EC 7.1.2.2, 7.2.2.1]
  atpD (GN303_07715): F0F1 ATP synthase subunit beta [K02112; EC 7.1.2.2, 7.2.2.1]
  GN303_07720: F0F1 ATP synthase subunit gamma [K02115]
  atpH (GN303_07730): ATP synthase F1 subunit delta [K02113]
  atpC (GN303_07710): ATP synthase F1 subunit epsilon [K02114]
  GN303_08645: F0F1 ATP synthase subunit A [K02108]
  atpF (GN303_08630): F0F1 ATP synthase subunit B [K02109]
  GN303_08635: hypothetical protein [K02109]
  GN303_08640: F0F1 ATP synthase subunit C [K02128]
  GN303_02585: inorganic diphosphatase [K01507; EC 3.6.1.1]
  GN303_05460: RNA degradosome polyphosphate kinase [K00937; EC 2.7.4.1]

Name of this pathway: Oxidative phosphorylation - Commensalibacter melissae ESL0284
KEGG pathway comm00190
Class: Metabolism > Energy metabolism

## Modules complete in this genome
  NADH:quinone oxidoreductase, prokaryotes (M00144)
  Cytochrome bc1 complex respiratory unit (M00151)
  Cytochrome o ubiquinol oxidase (M00417)
